MapMan bin: RNA processing > pre-RNA splicing > U2-type-intron-specific major spliceosome > U1/U2/U4/U5-associated Sm accessory ribonucleoprotein complex > component Sm-D2
Species: Zea mays
Database: MapMan bin assignment (MapMan store resource 537)
Identifier: 16.1.1.6.3
Parent bin: RNA processing > pre-RNA splicing > U2-type-intron-specific major spliceosome > U1/U2/U4/U5-associated Sm accessory ribonucleoprotein complex

Genes assigned to this bin (2):
- LOC100193568 (uncharacterized LOC100193568)
- LOC100193106 (uncharacterized LOC100193106)
